Ubiquinone biosynthesis in Anaerocolumna cellulosilytica SN021

Genome GCF_014218335.1 (Clostridia); 1 of 9 orthologous groups present.

- UbiG, 2-polyprenyl-6-hydroxyphenol methylase (COG2227; EC 2.1.1.222): acsn021_RS01235 (WP_184093801.1, 248 aa), acsn021_RS02615 (WP_184092633.1, 286 aa), acsn021_RS04825 (WP_184090480.1, 531 aa), acsn021_RS05840 (WP_184090957.1, 250 aa), acsn021_RS10105 (WP_184093316.1, 187 aa), acsn021_RS21105 (WP_184091955.1, 199 aa)
Not found in this genome: UbiC (COG3161), UbiA (COG0382), UbiD (COG0043), UbiX (COG0163), UbiH (COG0654), AarF (COG0661), COQ7 (COG2941), COQ4 (COG5031)
